Fatty acid beta-oxidation in Thiohalobacter thiocyanaticus

Class: Lipid metabolism. Proteins placed by automatic annotation (unreviewed entries).

Member: long-chain-acyl-CoA dehydrogenase (EC 1.3.8.8); medium-chain acyl-CoA dehydrogenase (EC 1.3.8.7). Genes: FOKN1_1856 (A0A1Z4VS53), D6C00_00290 (A0A426QFP8)
  a long-chain 2,3-saturated fatty acyl-CoA + oxidized [electron-transfer flavoprotein] + H(+) = a long-chain (2E)-enoyl-CoA + reduced [electron-transfer flavoprotein] [RHEA:17721]
  a medium-chain 2,3-saturated fatty acyl-CoA + oxidized [electron-transfer flavoprotein] + H(+) = a medium-chain (2E)-enoyl-CoA + reduced [electron-transfer flavoprotein] [RHEA:14477]
Member: 3-hydroxyacyl-CoA dehydrogenase (EC 1.1.1.35). Genes: FOKN1_1854 (A0A1Z4VRG8), D6C00_00300 (A0A426QFQ2)
  a (3S)-3-hydroxyacyl-CoA + NAD(+) = a 3-oxoacyl-CoA + NADH + H(+) [RHEA:22432]
